AGORA2 Brachyspira pilosicoli WesB: Glycerophospholipid metabolism
Organism: Brachyspira pilosicoli WesB
146 reactions and 44 genes.

reaction | equation | compartment | EC | gene rule | PMID
14-methyl-hexa-decanoyl-ACP[acyl-carrier-protein] transferase | 14-methyl-hexa-decanoyl-ACP + CoA <-> acyl carrier protein + fa12coa,Anteiso-C17:0 CoA Anteisoheptadecanoyl-CoA | cytosol | 2.3.1.180 | WP_014932155.1 or WESB_RS00800 | -
2-methylbutanoyl-CoA[acyl-carrier-protein] transferase | 2-methylbutanoyl-CoA(4-) + acyl carrier protein <-> 2-methylbutanoyl-ACP,2-methylbutyryl-ACP + CoA | cytosol | 2.3.1.180 | WP_014932155.1 or WESB_RS00800 | -
12-methyl-tetra-decanoyl-ACP[acyl-carrier-protein] transferase | 12-methyl-tetra-decanoyl-ACP + CoA <-> acyl carrier protein + fa4coa,Anteiso-C15:0 CoA Anteisopentadecanoyl-CoA | cytosol | 2.3.1.180 | WP_014932155.1 or WESB_RS00800 | -
2-methylpropionyl-CoA[acyl-carrier-protein] transferase | acyl carrier protein + isobutyryl-CoA(4-) <-> 2-methylpropionyl-ACP,isobutyryl-ACP + CoA | cytosol | 2.3.1.180 | WESB_RS00800 or WP_014932155.1 | -
14-methyl-pentadecanoyl-ACP[acyl-carrier-protein] transferase | 14-methyl-pentadecanoyl-ACP + CoA <-> acyl carrier protein + fa6coa,Iso-C16:0 CoA Isohexadecanoyl-CoA | cytosol | 2.3.1.180 | WP_014932155.1 or WESB_RS00800 | -
15-methyl-hexa-decanoyl-ACP[acyl-carrier-protein] transferase | 15-methyl-hexa-decanoyl-ACP + CoA <-> acyl carrier protein + fa11coa, Iso-C17:0 CoA Isoheptadecanoyl-CoA | cytosol | 2.3.1.180 | WESB_RS00800 or WP_014932155.1 | -
13-methyl-tetra-decanoyl-ACP[acyl-carrier-protein] transferase | 13-methyl-tetra-decanoyl-ACP + CoA <-> acyl carrier protein + fa3coa,Iso-C15:0 CoA Isopentadecanoyl-CoA | cytosol | 2.3.1.180 | WESB_RS00800 or WP_014932155.1 | -
12-methyl-tridecanoyl-ACP[acyl-carrier-protein] transferase | 12-methyl-tridecanoyl-ACP + CoA <-> acyl carrier protein + fa1coa,Iso-C14:0 CoA Isotetradecanoyl-CoA | cytosol | 2.3.1.180 | WP_014932155.1 or WESB_RS00800 | -
3-methylbutanoyl-CoA[acyl-carrier-protein] transferase | acyl carrier protein + Isovaleryl-CoA <-> 3-methylbutanoyl-ACP,isovaleryl-ACP + CoA | cytosol | 2.3.1.180 | WESB_RS00800 or WP_014932155.1 | -
hexadecanoyl-ACP[acyl-carrier-protein] transferase | CoA + Palmitoyl-ACP (n-C16:0ACP) <-> acyl carrier protein + Palmitoyl-CoA (n-C16:0CoA) | cytosol | 2.3.1.180 | WESB_RS00800 or WP_014932155.1 | -
stearyl-ACP[acyl-carrier-protein] transferase | CoA + Octadecanoyl-ACP (n-C18:0ACP) <-> acyl carrier protein + Stearoyl-CoA (n-C18:0CoA) | cytosol | 2.3.1.180 | WP_014932155.1 or WESB_RS00800 | -
tetradecanoyl-ACP[acyl-carrier-protein] transferase | CoA + Myristoyl-ACP (n-C14:0ACP) <-> acyl carrier protein + Tetradecanoyl-CoA (n-C14:0CoA) | cytosol | 2.3.1.180 | WP_014932155.1 or WESB_RS00800 | -
myristoyl-1-acylglycerol-3-phosphate O-acyltransferase | 1-tetradecanoyl-sn-glycerol 3-phosphate + Tetradecanoyl-CoA (n-C14:0CoA) -> CoA + 1,2-ditetradecanoyl-sn-glycerol 3-phosphate | cytosol | 2.3.1.51 | WESB_RS04775 or WP_014932797.1 | -
CDP-diacylglycerol synthetase (n-C14:0) | CTP + H+ + 1,2-ditetradecanoyl-sn-glycerol 3-phosphate -> CDP-1,2-ditetradecanoylglycerol + Diphosphate | cytosol | 2.7.7.41 | WP_014933497.1 or WESB_RS09110 | -
Phosphatidylglycerol synthase (n-C14:0) | CDP-1,2-ditetradecanoylglycerol + Glycerol 3-phosphate -> CMP + H+ + Phosphatidylglycerophosphate (ditetradecanoyl, n-C14:0) | cytosol | 2.7.8.5 | WESB_RS07800 or WP_014933290.1 | -
stearoyl-1-acylglycerol-3-phosphate O-acyltransferase | 1-octadecanoyl-sn-glycerol 3-phosphate + Stearoyl-CoA (n-C18:0CoA) -> CoA + 1,2-dioctadecanoyl-sn-glycerol 3-phosphate | cytosol | 2.3.1.51 | WESB_RS04775 or WP_014932797.1 | -
CDP-diacylglycerol synthetase (n-C18:0) | CTP + H+ + 1,2-dioctadecanoyl-sn-glycerol 3-phosphate -> CDP-1,2-dioctadecanoylglycerol + Diphosphate | cytosol | 2.7.7.41 | WP_014933497.1 or WESB_RS09110 | -
Phosphatidylglycerol synthase (n-C18:0) | CDP-1,2-dioctadecanoylglycerol + Glycerol 3-phosphate -> CMP + H+ + Phosphatidylglycerophosphate (dioctadecanoyl, n-C18:0) | cytosol | 2.7.8.5 | WP_014933290.1 or WESB_RS07800 | -
phosphatidylglycerol phosphate phosphatase (n-C18:0) | H2O + Phosphatidylglycerophosphate (dioctadecanoyl, n-C18:0) -> Phosphatidylglycerol (dioctadecanoyl, n-C18:0) + phosphate | cytosol | 3.1.3.27 | - | -
stearoyl-cardiolipin synthase | 2 Phosphatidylglycerol (dioctadecanoyl, n-C18:0) <-> cardiolipin (tetraoctadecanoyl, n-C18:0) + Glycerol | cytosol | 2.7.8.- | WESB_RS04690 or WESB_RS10855 | -
myristoyl-cardiolipin synthase | 2 Phosphatidylglycerol (ditetradecanoyl, n-C14:0) <-> cardiolipin (tetratetradecanoyl, n-C14:0) + Glycerol | cytosol | 2.7.8.- | WESB_RS10855 or WESB_RS04690 | -
palmitoyl-cardiolipin synthase | 2 Phosphatidylglycerol (dihexadecanoyl, n-C16:0) <-> cardiolipin (tetrahexadecanoyl, n-C16:0) + Glycerol | cytosol | 2.7.8.- | WESB_RS10855 or WESB_RS04690 | -
anteisopentadecanoyl-cardiolipin synthase | 2 Phosphatidylglycerol (12-methyl-tetradecanoyl, anteiso-C15) <-> cardiolipin (12-methyl-tetradecanoyl, anteiso-C15) + Glycerol | cytosol | 2.7.8.- | WESB_RS04690 or WESB_RS10855 | -
anteisoheptadecanoyl-cardiolipin synthase | 2 Phosphatidylglycerol (14-methyl-hexadecanoyl, anteiso-C17) <-> cardiolipin (14-methyl-hexadecanoyl, anteiso-C17) + Glycerol | cytosol | 2.7.8.- | WESB_RS04690 or WESB_RS10855 | -
isotetradecanoyl-cardiolipin synthase | 2 Phosphatidylglycerol (12-methyltridecanoyl, iso-C14) <-> cardiolipin (12-methyl-tridecanoyl, iso-C14) + Glycerol | cytosol | 2.7.8.- | WESB_RS10855 or WESB_RS04690 | -
isopentadecanoyl-cardiolipin synthase | 2 Phosphatidylglycerol (13-methyltetradecanoyl, iso-C15) <-> cardiolipin (13-methyl-tetradecanoyl, iso-C15) + Glycerol | cytosol | 2.7.8.- | WESB_RS10855 or WESB_RS04690 | -
isohexadecanoyl-cardiolipin synthase | 2 Phosphatidylglycerol (14-methylpentadecanoyl, iso-C16) <-> cardiolipin (14-methyl-pentadecanoyl, iso-C16) + Glycerol | cytosol | 2.7.8.- | WESB_RS10855 or WESB_RS04690 | -
isoheptadecanoyl-cardiolipin synthase | 2 Phosphatidylglycerol (15-methyl-hexadecanoyl, iso-C17) <-> cardiolipin (15-methyl-hexadecanoyl, iso-C17) + Glycerol | cytosol | 2.7.8.- | WESB_RS10855 or WESB_RS04690 | -
Glycerol dehydrogenase | Glycerol + NAD+ -> glycerone + H+ + NADH | cytosol | 1.1.1.6 | (WP_014933063.1 or WESB_RS06360) or (WP_014933063.1 or WESB_RS06360) | -
Glycerol Kinase | ATP + Glycerol -> ADP + Glycerol 3-phosphate + H+ | cytosol | 2.7.1.30 | WP_014933723.1 or WESB_RS10585 | -
glycerol-3-phosphate acyltransferase (C12:0) | Dodecanoyl-ACP (n-C12:0ACP) + Glycerol 3-phosphate -> 1-acyl-sn-glycerol 3-phosphate(2-) + acyl carrier protein | cytosol | 2.3.1.15 | WESB_RS04225 and WESB_RS04205 | -
1-tetradecanoyl-sn-glycerol 3-phosphate O-acyltransferase (n-C12:0) | 1-acyl-sn-glycerol 3-phosphate(2-) + Dodecanoyl-ACP (n-C12:0ACP) -> acyl carrier protein + 1,2-didodecanoyl-sn-glycerol 3-phosphate | cytosol | 2.3.1.51 | WP_014932797.1 or WESB_RS04775 | -
CDP-diacylglycerol synthetase (n-C12:0) | CTP + H+ + 1,2-didodecanoyl-sn-glycerol 3-phosphate -> CDP-1,2-didodecanoylglycerol + Diphosphate | cytosol | 2.7.7.41 | WP_014933497.1 or WESB_RS09110 | -
Phosphatidylglycerol synthase (n-C12:0) | CDP-1,2-didodecanoylglycerol + Glycerol 3-phosphate -> CMP + H+ + Phosphatidylglycerophosphate (didodecanoyl, n-C12:0) | cytosol | 2.7.8.5 | WP_014933290.1 or WESB_RS07800 | -
Lysophospholipase L1 (2-acylglycerophosphotidate, n-C12:0) | 1-acyl-sn-glycerol 3-phosphate(2-) + H2O -> laurate + Glycerol 3-phosphate + H+ | cytosol | 3.1.1.5 | WESB_RS06580 or WP_014933093.1 | -
glycerol-3-phosphate acyltransferase (C14:0) | Glycerol 3-phosphate + Myristoyl-ACP (n-C14:0ACP) -> 1-tetradecanoyl-sn-glycerol 3-phosphate + acyl carrier protein | cytosol | 2.3.1.15 | WESB_RS04225 and WESB_RS04205 | -
1-tetradecanoyl-sn-glycerol 3-phosphate O-acyltransferase (n-C14:0) | 1-tetradecanoyl-sn-glycerol 3-phosphate + Myristoyl-ACP (n-C14:0ACP) -> acyl carrier protein + 1,2-ditetradecanoyl-sn-glycerol 3-phosphate | cytosol | 2.3.1.51 | WP_014932797.1 or WESB_RS04775 | -
Lysophospholipase L1 (2-acylglycerophosphotidate, n-C14:0) | 1-tetradecanoyl-sn-glycerol 3-phosphate + H2O -> Glycerol 3-phosphate + H+ + tetradecanoate (n-C14:0) | cytosol | 3.1.1.5 | WP_014933093.1 or WESB_RS06580 | -
glycerol-3-phosphate acyltransferase (C14:1) | Glycerol 3-phosphate + cis-tetradec-7-enoyl-[acyl-carrier protein] (n-C14:1) -> 1-tetradec-7-enoyl-sn-glycerol 3-phosphate + acyl carrier protein | cytosol | 2.3.1.15 | WESB_RS04205 and WESB_RS04225 | -
1-tetradec-7-enoyl-sn-glycerol 3-phosphate O-acyltransferase (n-C14:1) | 1-tetradec-7-enoyl-sn-glycerol 3-phosphate + cis-tetradec-7-enoyl-[acyl-carrier protein] (n-C14:1) -> acyl carrier protein + 1,2-ditetradec-7-enoyl-sn-glycerol 3-phosphate | cytosol | 2.3.1.51 | WESB_RS04775 or WP_014932797.1 | -
CDP-diacylglycerol synthetase (n-C14:1) | CTP + H+ + 1,2-ditetradec-7-enoyl-sn-glycerol 3-phosphate -> CDP-1,2-ditetradec-7-enoylglycerol + Diphosphate | cytosol | 2.7.7.41 | WESB_RS09110 or WP_014933497.1 | -
Phosphatidylglycerol synthase (n-C14:1) | CDP-1,2-ditetradec-7-enoylglycerol + Glycerol 3-phosphate -> CMP + H+ + Phosphatidylglycerophosphate (ditetradec-7-enoyl, n-C14:1) | cytosol | 2.7.8.5 | WP_014933290.1 or WESB_RS07800 | -
Lysophospholipase L1 (2-acylglycerophosphotidate, n-C14:1) | 1-tetradec-7-enoyl-sn-glycerol 3-phosphate + H2O -> Glycerol 3-phosphate + H+ + tetradecenoate (n-C14:1) | cytosol | 3.1.1.5 | WP_014933093.1 or WESB_RS06580 | -
glycerol-3-phosphate acyltransferase (C16:0) | Glycerol 3-phosphate + Palmitoyl-ACP (n-C16:0ACP) -> 1-hexadecanoyl-sn-glycerol 3-phosphate + acyl carrier protein | cytosol | 2.3.1.15 | WESB_RS04205 and WESB_RS04225 | -
palmitoyl-1-acylglycerol-3-phosphate O-acyltransferase | 1-hexadecanoyl-sn-glycerol 3-phosphate + Palmitoyl-CoA (n-C16:0CoA) -> CoA + 1,2-dihexadecanoyl-sn-glycerol 3-phosphate | cytosol | 2.3.1.51 | WESB_RS04775 or WP_014932797.1 | -
CDP-diacylglycerol synthetase (n-C16:0) | CTP + H+ + 1,2-dihexadecanoyl-sn-glycerol 3-phosphate -> CDP-1,2-dihexadecanoylglycerol + Diphosphate | cytosol | 2.7.7.41 | WP_014933497.1 or WESB_RS09110 | -
Phosphatidylglycerol synthase (n-C16:0) | CDP-1,2-dihexadecanoylglycerol + Glycerol 3-phosphate -> CMP + H+ + Phosphatidylglycerophosphate (dihexadecanoyl, n-C16:0) | cytosol | 2.7.8.5 | WP_014933290.1 or WESB_RS07800 | -
1-hexadecanoyl-sn-glycerol 3-phosphate O-acyltransferase (n-C16:0) | 1-hexadecanoyl-sn-glycerol 3-phosphate + Palmitoyl-ACP (n-C16:0ACP) -> acyl carrier protein + 1,2-dihexadecanoyl-sn-glycerol 3-phosphate | cytosol | 2.3.1.51 | WP_014932797.1 or WESB_RS04775 | -
Lysophospholipase L1 (2-acylglycerophosphotidate, n-C16:0) | 1-hexadecanoyl-sn-glycerol 3-phosphate + H2O -> Glycerol 3-phosphate + H+ + Hexadecanoate (n-C16:0) | cytosol | 3.1.1.5 | WP_014933093.1 or WESB_RS06580 | -
glycerol-3-phosphate acyltransferase (C16:1) | Glycerol 3-phosphate + cis-hexadec-9-enoyl-[acyl-carrier protein] (n-C16:1) -> 1-hexadec-9-enoyl-sn-glycerol 3-phosphate + acyl carrier protein | cytosol | 2.3.1.15 | WESB_RS04225 and WESB_RS04205 | -
1-hexadec-7-enoyl-sn-glycerol 3-phosphate O-acyltransferase (n-C16:1) | 1-hexadec-9-enoyl-sn-glycerol 3-phosphate + cis-hexadec-9-enoyl-[acyl-carrier protein] (n-C16:1) -> acyl carrier protein + 1,2-dihexadec-9-enoyl-sn-glycerol 3-phosphate | cytosol | 2.3.1.51 | WESB_RS04775 or WP_014932797.1 | -
CDP-diacylglycerol synthetase (n-C16:1) | CTP + H+ + 1,2-dihexadec-9-enoyl-sn-glycerol 3-phosphate -> CDP-1,2-dihexadec-9-enoylglycerol + Diphosphate | cytosol | 2.7.7.41 | WESB_RS09110 or WP_014933497.1 | -
Phosphatidylglycerol synthase (n-C16:1) | CDP-1,2-dihexadec-9-enoylglycerol + Glycerol 3-phosphate -> CMP + H+ + Phosphatidylglycerophosphate (dihexadec-9-enoyl, n-C16:1) | cytosol | 2.7.8.5 | WP_014933290.1 or WESB_RS07800 | -
Lysophospholipase L1 (2-acylglycerophosphotidate, n-C16:1) | 1-hexadec-9-enoyl-sn-glycerol 3-phosphate + H2O -> Glycerol 3-phosphate + H+ + Hexadecenoate (n-C16:1) | cytosol | 3.1.1.5 | WESB_RS06580 or WP_014933093.1 | -
glycerol-3-phosphate acyltransferase (C18:0) | Glycerol 3-phosphate + Octadecanoyl-ACP (n-C18:0ACP) -> 1-octadecanoyl-sn-glycerol 3-phosphate + acyl carrier protein | cytosol | 2.3.1.15 | WESB_RS04225 and WESB_RS04205 | -
1-octadecanoyl-sn-glycerol 3-phosphate O-acyltransferase (n-C18:0) | 1-octadecanoyl-sn-glycerol 3-phosphate + Octadecanoyl-ACP (n-C18:0ACP) -> acyl carrier protein + 1,2-dioctadecanoyl-sn-glycerol 3-phosphate | cytosol | 2.3.1.51 | WP_014932797.1 or WESB_RS04775 | -
Lysophospholipase L1 (2-acylglycerophosphotidate, n-C18:0) | 1-octadecanoyl-sn-glycerol 3-phosphate + H2O -> Glycerol 3-phosphate + H+ + octadecanoate (n-C18:0) | cytosol | 3.1.1.5 | WESB_RS06580 or WP_014933093.1 | -
glycerol-3-phosphate acyltransferase (C18:1) | Glycerol 3-phosphate + cis-octadec-11-enoyl-[acyl-carrier protein] (n-C18:1) -> 1-octadec-11-enoyl-sn-glycerol 3-phosphate + acyl carrier protein | cytosol | 2.3.1.15 | WESB_RS04225 and WESB_RS04205 | -
1-octadec-7-enoyl-sn-glycerol 3-phosphate O-acyltransferase (n-C18:1) | 1-octadec-11-enoyl-sn-glycerol 3-phosphate + cis-octadec-11-enoyl-[acyl-carrier protein] (n-C18:1) -> acyl carrier protein + 1,2-dioctadec-11-enoyl-sn-glycerol 3-phosphate | cytosol | 2.3.1.51 | WP_014932797.1 or WESB_RS04775 | -
CDP-diacylglycerol synthetase (n-C18:1) | CTP + H+ + 1,2-dioctadec-11-enoyl-sn-glycerol 3-phosphate -> CDP-1,2-dioctadec-11-enoylglycerol + Diphosphate | cytosol | 2.7.7.41 | WESB_RS09110 or WP_014933497.1 | -
Phosphatidylglycerol synthase (n-C18:1) | CDP-1,2-dioctadec-11-enoylglycerol + Glycerol 3-phosphate -> CMP + H+ + Phosphatidylglycerophosphate (dioctadec-11-enoyl, n-C18:1) | cytosol | 2.7.8.5 | WESB_RS07800 or WP_014933290.1 | -
Lysophospholipase L1 (2-acylglycerophosphotidate, n-C18:1) | 1-octadec-11-enoyl-sn-glycerol 3-phosphate + H2O -> Glycerol 3-phosphate + H+ + octadecenoate (n-C18:1) | cytosol | 3.1.1.5 | WESB_RS06580 or WP_014933093.1 | -
anteisopentadecanoyl-glycerol-3-phosphate O-acyltransferase | fa4coa,Anteiso-C15:0 CoA Anteisopentadecanoyl-CoA + Glycerol 3-phosphate + H+ -> 1-anteisopentadecanoyl-sn-glycerol 3-phosphate (12-methyl-tetradecanoyl, anteiso-C15) + CoA | cytosol | 2.3.1.15 | WESB_RS04205 and WESB_RS04225 | -
anteisopentadecanoyl-1-acylglycerol-3-phosphate O-acyltransferase | 1-anteisopentadecanoyl-sn-glycerol 3-phosphate (12-methyl-tetradecanoyl, anteiso-C15) + fa4coa,Anteiso-C15:0 CoA Anteisopentadecanoyl-CoA -> CoA + H+ + 1,2-dianteisopentadecanoyl-sn-glycerol 3-phosphate (12-methyl-tetradecanoyl, anteiso-C15) | cytosol | 2.3.1.51 | WP_014932797.1 or WESB_RS04775 | -
anteisopentadecanoyl-phosphatidate cytidylyltransferase | CTP + H+ + 1,2-dianteisopentadecanoyl-sn-glycerol 3-phosphate (12-methyl-tetradecanoyl, anteiso-C15) -> CDP-1,2-dianteisopentadecanoylglycerol (12-methyl-tetradecanoyl, anteiso-C15) + Diphosphate | cytosol | 2.7.7.41 | WP_014933497.1 or WESB_RS09110 | -
anteisopentadecanoyl-CDPdiacylglycerolsn-glycerol-3-phosphate 3-phosphatidyltransferase | CDP-1,2-dianteisopentadecanoylglycerol (12-methyl-tetradecanoyl, anteiso-C15) + Glycerol 3-phosphate -> CMP + H+ + Phosphatidylglycerophosphate (12-methyl-tetradecanoyl, anteiso-C15) | cytosol | 2.7.8.5 | WESB_RS07800 or WP_014933290.1 | -
anteisoheptadecanoyl-glycerol-3-phosphate O-acyltransferase | fa12coa,Anteiso-C17:0 CoA Anteisoheptadecanoyl-CoA + Glycerol 3-phosphate -> 1-anteisoheptadecanoyl-sn-glycerol 3-phosphate (14-methyl-hexadecanoyl, anteiso-C17) + CoA | cytosol | 2.3.1.15 | WESB_RS04225 and WESB_RS04205 | -
anteisoheptadecanoyl-1-acylglycerol-3-phosphate O-acyltransferase | 1-anteisoheptadecanoyl-sn-glycerol 3-phosphate (14-methyl-hexadecanoyl, anteiso-C17) + fa12coa,Anteiso-C17:0 CoA Anteisoheptadecanoyl-CoA -> CoA + 1,2-dianteisoheptadecanoyl-sn-glycerol 3-phosphate (14-methyl-hexadecanoyl, anteiso-C17) | cytosol | 2.3.1.51 | WP_014932797.1 or WESB_RS04775 | -
anteisoheptadecanoyl-phosphatidate cytidylyltransferase | CTP + H+ + 1,2-dianteisoheptadecanoyl-sn-glycerol 3-phosphate (14-methyl-hexadecanoyl, anteiso-C17) -> CDP-1,2-dianteisoheptadecanoylglycerol (14-methyl-hexadecanoyl, anteiso-C17) + Diphosphate | cytosol | 2.7.7.41 | WP_014933497.1 or WESB_RS09110 | -
anteisoheptadecanoyl-CDPdiacylglycerolsn-glycerol-3-phosphate 3-phosphatidyltransferase | CDP-1,2-dianteisoheptadecanoylglycerol (14-methyl-hexadecanoyl, anteiso-C17) + Glycerol 3-phosphate -> CMP + H+ + Phosphatidylglycerophosphate (14-methyl-hexadecanoyl, anteiso-C17) | cytosol | 2.7.8.5 | WP_014933290.1 or WESB_RS07800 | -
anteisoheptadecanoyl-Phosphatidylglycerophosphate phosphohydrolase | H2O + Phosphatidylglycerophosphate (14-methyl-hexadecanoyl, anteiso-C17) -> Phosphatidylglycerol (14-methyl-hexadecanoyl, anteiso-C17) + phosphate | cytosol | 3.1.3.27 | - | -
anteisoheptadecanoyl-CDPdiacylglycerol-serine O-phosphatidyltransferase | CDP-1,2-dianteisoheptadecanoylglycerol (14-methyl-hexadecanoyl, anteiso-C17) + L-serine -> CMP + H+ + Phosphatidylserine (14-methyl-hexadecanoyl, anteiso-C17) | cytosol | 2.7.8.8 | - | -
anteisoheptadecanoyl-phosphatidylserine decarboxylase | H+ + Phosphatidylserine (14-methyl-hexadecanoyl, anteiso-C17) -> CO2 + Phosphatidylethanolamine (14-methyl-hexadecanoyl, anteiso-C17) | cytosol | 4.1.1.65 | - | -
isotetradecanoyl-glycerol-3-phosphate O-acyltransferase | Glycerol 3-phosphate + H+ + fa1coa,Iso-C14:0 CoA Isotetradecanoyl-CoA -> 1-isotetradecanoyl-sn-glycerol 3-phosphate (12-methyl-tridecanoyl, iso-C14) + CoA | cytosol | 2.3.1.15 | WESB_RS04225 and WESB_RS04205 | -
isotetradecanoyl-1-acylglycerol-3-phosphate O-acyltransferase | 1-isotetradecanoyl-sn-glycerol 3-phosphate (12-methyl-tridecanoyl, iso-C14) + fa1coa,Iso-C14:0 CoA Isotetradecanoyl-CoA -> CoA + H+ + 1,2-diisotetradecanoyl-sn-glycerol 3-phosphate (12-methyl-tridecanoyl, iso-C14) | cytosol | 2.3.1.51 | WP_014932797.1 or WESB_RS04775 | -
isotetradecanoyl-phosphatidate cytidylyltransferase | CTP + H+ + 1,2-diisotetradecanoyl-sn-glycerol 3-phosphate (12-methyl-tridecanoyl, iso-C14) -> CDP-1,2-diisotetradecanoylglycerol (12-methyl-tridecanoyl, iso-C14) + Diphosphate | cytosol | 2.7.7.41 | WESB_RS09110 or WP_014933497.1 | -
isotetradecanoyl-CDPdiacylglycerolsn-glycerol-3-phosphate 3-phosphatidyltransferase | CDP-1,2-diisotetradecanoylglycerol (12-methyl-tridecanoyl, iso-C14) + Glycerol 3-phosphate -> CMP + H+ + Phosphatidylglycerophosphate (12-methyltridecanoyl, iso-C14) | cytosol | 2.7.8.5 | WESB_RS07800 or WP_014933290.1 | -
isopentadecanoyl-glycerol-3-phosphate O-acyltransferase | Glycerol 3-phosphate + H+ + fa3coa,Iso-C15:0 CoA Isopentadecanoyl-CoA -> 1-isopentadecanoyl-sn-glycerol 3-phosphate (13-methyl-tetradecanoyl, iso-C15) + CoA | cytosol | 2.3.1.15 | WESB_RS04205 and WESB_RS04225 | -
isopentadecanoyl-1-acylglycerol-3-phosphate O-acyltransferase | 1-isopentadecanoyl-sn-glycerol 3-phosphate (13-methyl-tetradecanoyl, iso-C15) + fa3coa,Iso-C15:0 CoA Isopentadecanoyl-CoA -> CoA + H+ + 1,2-diisopentadecanoyl-sn-glycerol 3-phosphate (13-methyl-tetradecanoyl, iso-C15) | cytosol | 2.3.1.51 | WESB_RS04775 or WP_014932797.1 | -
isopentadecanoyl-phosphatidate cytidylyltransferase | CTP + H+ + 1,2-diisopentadecanoyl-sn-glycerol 3-phosphate (13-methyl-tetradecanoyl, iso-C15) -> CDP-1,2-diisopentadecanoylglycerol (13-methyl-tetradecanoyl, iso-C15) + Diphosphate | cytosol | 2.7.7.41 | WESB_RS09110 or WP_014933497.1 | -
isopentadecanoyl-CDPdiacylglycerolsn-glycerol-3-phosphate 3-phosphatidyltransferase | CDP-1,2-diisopentadecanoylglycerol (13-methyl-tetradecanoyl, iso-C15) + Glycerol 3-phosphate -> CMP + H+ + Phosphatidylglycerophosphate (13-methyltetradecanoyl, iso-C15) | cytosol | 2.7.8.5 | WESB_RS07800 or WP_014933290.1 | -
isohexadecanoyl-glycerol-3-phosphate O-acyltransferase | Glycerol 3-phosphate + H+ + fa6coa,Iso-C16:0 CoA Isohexadecanoyl-CoA -> 1-isohexadecanoyl-sn-glycerol 3-phosphate (14-methyl-pentadecanoyl, iso-C16) + CoA | cytosol | 2.3.1.15 | WESB_RS04205 and WESB_RS04225 | -
isohexadecanoyl-1-acylglycerol-3-phosphate O-acyltransferase | 1-isohexadecanoyl-sn-glycerol 3-phosphate (14-methyl-pentadecanoyl, iso-C16) + fa6coa,Iso-C16:0 CoA Isohexadecanoyl-CoA -> CoA + H+ + 1,2-diisohexadecanoyl-sn-glycerol 3-phosphate (14-methyl-pentadecanoyl, iso-C16) | cytosol | 2.3.1.51 | WP_014932797.1 or WESB_RS04775 | -
isohexadecanoyl-phosphatidate cytidylyltransferase | CTP + H+ + 1,2-diisohexadecanoyl-sn-glycerol 3-phosphate (14-methyl-pentadecanoyl, iso-C16) -> CDP-1,2-diisohexadecanoylglycerol (14-methyl-pentadecanoyl, iso-C16) + Diphosphate | cytosol | 2.7.7.41 | WP_014933497.1 or WESB_RS09110 | -
isohexadecanoyl-CDPdiacylglycerolsn-glycerol-3-phosphate 3-phosphatidyltransferase | CDP-1,2-diisohexadecanoylglycerol (14-methyl-pentadecanoyl, iso-C16) + Glycerol 3-phosphate -> CMP + H+ + Phosphatidylglycerophosphate (14-methylpentadecanoyl, iso-C16) | cytosol | 2.7.8.5 | WESB_RS07800 or WP_014933290.1 | -
isoheptadecanoyl-glycerol-3-phosphate O-acyltransferase | Glycerol 3-phosphate + fa11coa, Iso-C17:0 CoA Isoheptadecanoyl-CoA -> 1-isoheptadecanoyl-sn-glycerol 3-phosphate (15-methyl-hexadecanoyl, iso-C17) + CoA | cytosol | 2.3.1.15 | WESB_RS04225 and WESB_RS04205 | -
isoheptadecanoyl-1-acylglycerol-3-phosphate O-acyltransferase | 1-isoheptadecanoyl-sn-glycerol 3-phosphate (15-methyl-hexadecanoyl, iso-C17) + fa11coa, Iso-C17:0 CoA Isoheptadecanoyl-CoA -> CoA + 1,2-diisoheptadecanoyl-sn-glycerol 3-phosphate (15-methyl-hexadecanoyl, iso-C17) | cytosol | 2.3.1.51 | WP_014932797.1 or WESB_RS04775 | -
isoheptadecanoyl-phosphatidate cytidylyltransferase | CTP + H+ + 1,2-diisoheptadecanoyl-sn-glycerol 3-phosphate (15-methyl-hexadecanoyl, iso-C17) -> CDP-1,2-diisoheptadecanoylglycerol (15-methyl-hexadecanoyl, iso-C17) + Diphosphate | cytosol | 2.7.7.41 | WESB_RS09110 or WP_014933497.1 | -
isoheptadecanoyl-CDPdiacylglycerolsn-glycerol-3-phosphate 3-phosphatidyltransferase | CDP-1,2-diisoheptadecanoylglycerol (15-methyl-hexadecanoyl, iso-C17) + Glycerol 3-phosphate -> CMP + H+ + Phosphatidylglycerophosphate (15-methyl-hexadecanoyl, iso-C17) | cytosol | 2.7.8.5 | WESB_RS07800 or WP_014933290.1 | -
isoheptadecanoyl-Phosphatidylglycerophosphate phosphohydrolase | H2O + Phosphatidylglycerophosphate (15-methyl-hexadecanoyl, iso-C17) -> Phosphatidylglycerol (15-methyl-hexadecanoyl, iso-C17) + phosphate | cytosol | 3.1.3.27 | - | -
isoheptadecanoyl-CDPdiacylglycerol-serine O-phosphatidyltransferase | CDP-1,2-diisoheptadecanoylglycerol (15-methyl-hexadecanoyl, iso-C17) + L-serine -> CMP + H+ + Phosphatidylserine (15-methyl-hexadecanoyl, iso-C17) | cytosol | 2.7.8.8 | - | -
isoheptadecanoyl-phosphatidylserine decarboxylase | H+ + Phosphatidylserine (15-methyl-hexadecanoyl, iso-C17) -> CO2 + Phosphatidylethanolamine (15-methyl-hexadecanoyl, iso-C17) | cytosol | 4.1.1.65 | - | -
glycerol-3-phosphate cytidylyltransferase | CTP + Glycerol 3-phosphate + H+ -> CDPglycerol + Diphosphate | cytosol | 2.7.7.39 | WP_013245073.1 | -
Glycerol-3-Phosphate Dehydrogenase (NAD) | Glycerol 3-phosphate + NAD+ <-> Dihydroxyacetone phosphate + H+ + NADH | cytosol | 1.1.1.94 | WESB_RS07730 or WESB_RS07730 | -
Alkaline Phosphatase | Dihydroxyacetone phosphate + H2O -> glycerone + phosphate | cytosol | 3.1.3.1 | WP_014933641.1 or WESB_RS10015 | -
glycerol-3-phosphate dehydrogenase (NADP) | Glycerol 3-phosphate + NADP+ -> Dihydroxyacetone phosphate + H+ + NADPH | cytosol | 1.1.1.94 | WESB_RS07730 or WESB_RS07730 | -
glycerol-3-phosphate dehydrogenase (ubiquinone-8) | Glycerol 3-phosphate + Ubiquinone-8 -> Dihydroxyacetone phosphate + Ubiquinol-8 | cytosol | 1.1.99.5 | WESB_RS02660 or WP_014933276.1 or WESB_RS10590 or WP_014932456.1 | -
glycerol 3 phosphate dehydrogenase FAD | FAD + Glycerol 3-phosphate -> Dihydroxyacetone phosphate + FADH2 | cytosol | 1.1.5.3 | WESB_RS10590 or WP_014932456.1 or WP_014933276.1 or WESB_RS02660 | -
Phosphatidylserine syntase (n-C18:0) | CDP-1,2-dioctadecanoylglycerol + L-serine -> CMP + H+ + phosphatidylserine (dioctadecanoyl, n-C18:0) | cytosol | 2.7.8.8 | - | -
Phosphatidylserine decarboxylase (n-C18:0) | H+ + phosphatidylserine (dioctadecanoyl, n-C18:0) -> CO2 + phosphatidylethanolamine (dioctadecanoyl, n-C18:0) | cytosol | 4.1.1.65 | - | -
apolipoprotein N acyl transferase | Acetyl-CoA + H2O + 2,3,4,5-Tetrahydrodipicolinate <-> N Acetyl L 2 amino 6 oxopimelate + CoA | cytosol | 2.3.1.- | 1161918.5.1803.peg | -
6-carboxyhexanoate-CoA ligase | ATP + CoA + Pimelate -> AMP + Pimeloyl-CoA + Diphosphate | cytosol | 6.2.1.14 | - | -
Ethanolamine-Phosphate Cytidylyltransferase | (2-Aminoethyl)phosphonate + CTP + H+ -> CMP-2-aminoethylphosphonate + Diphosphate | cytosol | 2.7.7.14 | WESB_RS06625 | -
Glycerophosphodiester Phosphodiesterase (Glycerophosphocholine) | sn-Glycero-3-phosphocholine + H2O -> Choline + Glycerol 3-phosphate + H+ | cytosol | 3.1.4.2, 3.1.4.46 | WP_014933371.1 or WESB_RS08305 | -
Choline dehydrogenase (NADP) | Choline + NADP+ <-> betaine aldehyde + H+ + NADPH | cytosol | - | WP_013244005.1 or WESB_RS10515 or WESB_RS02525 or WESB_RS10345 or WESB_RS08905 or WESB_RS12025 or WP_014933464.1 or WP_014932115.1 | -
Lysolecithin 2,3-acylmutase | 2-Acyl-Sn-Glycero-3-Phosphocholine <-> lysophosphatidylcholine | cytosol | - | WESB_RS07685 or WP_013243071.1 | -
Lysophospholipase L1 (2-acylglycerophosphoethanolamine, n-C12:0) | 1-Acyl-sn-glycero-3-phosphoethanolamine (n-C12:0) + H2O -> laurate + sn-Glycero-3-phosphoethanolamine + H+ | cytosol | 3.1.1.5 | WP_014933093.1 or WESB_RS06580 | -
Glycerophosphodiester phosphodiesterase (Glycerophosphoethanolamine) | sn-Glycero-3-phosphoethanolamine + H2O -> Ethanolamine + Glycerol 3-phosphate + H+ | cytosol | 3.1.4.46 | WESB_RS08305 or WP_014933371.1 | -
Lysophospholipase L1 (2-acylglycerophosphoethanolamine, n-C14:0) | 1-Acyl-sn-glycero-3-phosphoethanolamine (n-C14:0) + H2O -> sn-Glycero-3-phosphoethanolamine + H+ + tetradecanoate (n-C14:0) | cytosol | 3.1.1.5 | WP_014933093.1 or WESB_RS06580 | -
Lysophospholipase L1 (2-acylglycerophosphoethanolamine, n-C14:1) | 1-Acyl-sn-glycero-3-phosphoethanolamine (n-C14:1) + H2O -> sn-Glycero-3-phosphoethanolamine + H+ + tetradecenoate (n-C14:1) | cytosol | 3.1.1.5 | WP_014933093.1 or WESB_RS06580 | -
Lysophospholipase L1 (2-acylglycerophosphoethanolamine, n-C16:0) | 1-Acyl-sn-glycero-3-phosphoethanolamine (n-C16:0) + H2O -> sn-Glycero-3-phosphoethanolamine + H+ + Hexadecanoate (n-C16:0) | cytosol | 3.1.1.5 | WESB_RS06580 or WP_014933093.1 | -
Lysophospholipase L1 (2-acylglycerophosphoethanolamine, n-C16:1) | 1-Acyl-sn-glycero-3-phosphoethanolamine (n-C16:1) + H2O -> sn-Glycero-3-phosphoethanolamine + H+ + Hexadecenoate (n-C16:1) | cytosol | 3.1.1.5 | WESB_RS06580 or WP_014933093.1 | -
Lysophospholipase L1 (2-acylglycerophosphoethanolamine, n-C18:0) | 1-Acyl-sn-glycero-3-phosphoethanolamine (n-C18:0) + H2O -> sn-Glycero-3-phosphoethanolamine + H+ + octadecanoate (n-C18:0) | cytosol | 3.1.1.5 | WESB_RS06580 or WP_014933093.1 | -
Lysophospholipase L1 (2-acylglycerophosphoethanolamine, n-C18:1) | 1-Acyl-sn-glycero-3-phosphoethanolamine (n-C18:1) + H2O -> sn-Glycero-3-phosphoethanolamine + H+ + octadecenoate (n-C18:1) | cytosol | 3.1.1.5 | WP_014933093.1 or WESB_RS06580 | -
Lysophospholipase L1 (2-acylglycerophosphoglycerol, n-C12:0) | 1-Acyl-sn-glycero-3-phosphoglycerol (n-C12:0) + H2O -> laurate + Glycerophosphoglycerol + H+ | cytosol | 3.1.1.5 | WP_014933093.1 or WESB_RS06580 | -
Glycerophosphodiester phosphodiesterase (Glycerophosphoglycerol) | Glycerophosphoglycerol + H2O -> Glycerol 3-phosphate + Glycerol + H+ | cytosol | 3.1.4.46 | WESB_RS08305 or WP_014933371.1 | -
Lysophospholipase L1 (2-acylglycerophosphoglycerol, n-C14:0) | 1-Acyl-sn-glycero-3-phosphoglycerol (n-C14:0) + H2O -> Glycerophosphoglycerol + H+ + tetradecanoate (n-C14:0) | cytosol | 3.1.1.5 | WESB_RS06580 or WP_014933093.1 | -
Lysophospholipase L1 (2-acylglycerophosphoglycerol, n-C14:1) | 1-Acyl-sn-glycero-3-phosphoglycerol (n-C14:1) + H2O -> Glycerophosphoglycerol + H+ + tetradecenoate (n-C14:1) | cytosol | 3.1.1.5 | WESB_RS06580 or WP_014933093.1 | -
Lysophospholipase L1 (2-acylglycerophosphoglycerol, n-C16:0) | 1-Acyl-sn-glycero-3-phosphoglycerol (n-C16:0) + H2O -> Glycerophosphoglycerol + H+ + Hexadecanoate (n-C16:0) | cytosol | 3.1.1.5 | WP_014933093.1 or WESB_RS06580 | -
Lysophospholipase L1 (2-acylglycerophosphoglycerol, n-C16:1) | 1-Acyl-sn-glycero-3-phosphoglycerol (n-C16:1) + H2O -> Glycerophosphoglycerol + H+ + Hexadecenoate (n-C16:1) | cytosol | 3.1.1.5 | WESB_RS06580 or WP_014933093.1 | -
Lysophospholipase L1 (2-acylglycerophosphoglycerol, n-C18:0) | 1-Acyl-sn-glycero-3-phosphoglycerol (n-C18:0) + H2O -> Glycerophosphoglycerol + H+ + octadecanoate (n-C18:0) | cytosol | 3.1.1.5 | WESB_RS06580 or WP_014933093.1 | -
Lysophospholipase L1 (2-acylglycerophosphoglycerol, n-C18:1) | 1-Acyl-sn-glycero-3-phosphoglycerol (n-C18:1) + H2O -> Glycerophosphoglycerol + H+ + octadecenoate (n-C18:1) | cytosol | 3.1.1.5 | WP_014933093.1 or WESB_RS06580 | -
Lysophospholipase L2 (2-acylglycerophosphotidate, n-C12:0) | 2-dodecanoyl-sn-glycerol 3-phosphate + H2O -> laurate + Glycerol 3-phosphate + 2 H+ | cytosol | 3.1.1.5 | WESB_RS06580 or WP_014933093.1 | -
Lysophospholipase L2 (2-acylglycerophosphotidate, n-C14:0) | 2-tetradecanoyl-sn-glycerol 3-phosphate + H2O -> Glycerol 3-phosphate + 2 H+ + tetradecanoate (n-C14:0) | cytosol | 3.1.1.5 | WP_014933093.1 or WESB_RS06580 | -
Lysophospholipase L2 (2-acylglycerophosphotidate, n-C14:1) | 2-tetradec-7-enoyl-sn-glycerol 3-phosphate + H2O -> Glycerol 3-phosphate + 2 H+ + tetradecenoate (n-C14:1) | cytosol | 3.1.1.5 | WESB_RS06580 or WP_014933093.1 | -
Lysophospholipase L2 (2-acylglycerophosphotidate, n-C16:0) | 2-hexadecanoyl-sn-glycerol 3-phosphate + H2O -> Glycerol 3-phosphate + 2 H+ + Hexadecanoate (n-C16:0) | cytosol | 3.1.1.5 | WESB_RS06580 or WP_014933093.1 | -
Lysophospholipase L2 (2-acylglycerophosphotidate, n-C16:1) | 2-hexadec-9-enoyl-sn-glycerol 3-phosphate + H2O -> Glycerol 3-phosphate + 2 H+ + Hexadecenoate (n-C16:1) | cytosol | 3.1.1.5 | WESB_RS06580 or WP_014933093.1 | -
Lysophospholipase L2 (2-acylglycerophosphotidate, n-C18:0) | 2-octadecanoyl-sn-glycerol 3-phosphate + H2O -> Glycerol 3-phosphate + 2 H+ + octadecanoate (n-C18:0) | cytosol | 3.1.1.5 | WP_014933093.1 or WESB_RS06580 | -
Lysophospholipase L2 (2-acylglycerophosphotidate, n-C18:1) | 2-octadec-11-enoyl-sn-glycerol 3-phosphate + H2O -> Glycerol 3-phosphate + 2 H+ + octadecenoate (n-C18:1) | cytosol | 3.1.1.5 | WP_014933093.1 or WESB_RS06580 | -
Lysophospholipase L2 (2-acylglycerophosphoethanolamine, n-C12:0) | 2-Acyl-sn-glycero-3-phosphoethanolamine (n-C12:0) + H2O -> laurate + sn-Glycero-3-phosphoethanolamine + H+ | cytosol | 3.1.1.5 | WESB_RS06580 or WP_014933093.1 | -
Lysophospholipase L2 (2-acylglycerophosphoethanolamine, n-C14:0) | 2-Acyl-sn-glycero-3-phosphoethanolamine (n-C14:0) + H2O -> sn-Glycero-3-phosphoethanolamine + H+ + tetradecanoate (n-C14:0) | cytosol | 3.1.1.5 | WP_014933093.1 or WESB_RS06580 | -
Lysophospholipase L2 (2-acylglycerophosphoethanolamine, n-C14:1) | 2-Acyl-sn-glycero-3-phosphoethanolamine (n-C14:1) + H2O -> sn-Glycero-3-phosphoethanolamine + H+ + tetradecenoate (n-C14:1) | cytosol | 3.1.1.5 | WESB_RS06580 or WP_014933093.1 | -
Lysophospholipase L2 (2-acylglycerophosphoethanolamine, n-C16:0) | 2-Acyl-sn-glycero-3-phosphoethanolamine (n-C16:0) + H2O -> sn-Glycero-3-phosphoethanolamine + H+ + Hexadecanoate (n-C16:0) | cytosol | 3.1.1.5 | WESB_RS06580 or WP_014933093.1 | -
Lysophospholipase L2 (2-acylglycerophosphoethanolamine, n-C16:1) | 2-Acyl-sn-glycero-3-phosphoethanolamine (n-C16:1) + H2O -> sn-Glycero-3-phosphoethanolamine + H+ + Hexadecenoate (n-C16:1) | cytosol | 3.1.1.5 | WESB_RS06580 or WP_014933093.1 | -
Lysophospholipase L2 (2-acylglycerophosphoethanolamine, n-C18:0) | 2-Acyl-sn-glycero-3-phosphoethanolamine (n-C18:0) + H2O -> sn-Glycero-3-phosphoethanolamine + H+ + octadecanoate (n-C18:0) | cytosol | 3.1.1.5 | WESB_RS06580 or WP_014933093.1 | -
Lysophospholipase L2 (2-acylglycerophosphoethanolamine, n-C18:1) | 2-Acyl-sn-glycero-3-phosphoethanolamine (n-C18:1) + H2O -> sn-Glycero-3-phosphoethanolamine + H+ + octadecenoate (n-C18:1) | cytosol | 3.1.1.5 | WP_014933093.1 or WESB_RS06580 | -
Lysophospholipase L2 (2-acylglycerophosphoglycerol, n-C12:0) | 2-Acyl-sn-glycero-3-phosphoglycerol (n-C12:0) + H2O -> laurate + Glycerophosphoglycerol + H+ | cytosol | 3.1.1.5 | WP_014933093.1 or WESB_RS06580 | -
Lysophospholipase L2 (2-acylglycerophosphoglycerol, n-C14:0) | 2-Acyl-sn-glycero-3-phosphoglycerol (n-C14:0) + H2O -> Glycerophosphoglycerol + H+ + tetradecanoate (n-C14:0) | cytosol | 3.1.1.5 | WESB_RS06580 or WP_014933093.1 | -
Lysophospholipase L2 (2-acylglycerophosphoglycerol, n-C14:1) | 2-Acyl-sn-glycero-3-phosphoglycerol (n-C14:1) + H2O -> Glycerophosphoglycerol + H+ + tetradecenoate (n-C14:1) | cytosol | 3.1.1.5 | WP_014933093.1 or WESB_RS06580 | -
Lysophospholipase L2 (2-acylglycerophosphoglycerol, n-C16:0) | 2-Acyl-sn-glycero-3-phosphoglycerol (n-C16:0) + H2O -> Glycerophosphoglycerol + H+ + Hexadecanoate (n-C16:0) | cytosol | 3.1.1.5 | WESB_RS06580 or WP_014933093.1 | -
Lysophospholipase L2 (2-acylglycerophosphoglycerol, n-C16:1) | 2-Acyl-sn-glycero-3-phosphoglycerol (n-C16:1) + H2O -> Glycerophosphoglycerol + H+ + Hexadecenoate (n-C16:1) | cytosol | 3.1.1.5 | WESB_RS06580 or WP_014933093.1 | -
Lysophospholipase L2 (2-acylglycerophosphoglycerol, n-C18:0) | 2-Acyl-sn-glycero-3-phosphoglycerol (n-C18:0) + H2O -> Glycerophosphoglycerol + H+ + octadecanoate (n-C18:0) | cytosol | 3.1.1.5 | WP_014933093.1 or WESB_RS06580 | -
Lysophospholipase L2 (2-acylglycerophosphoglycerol, n-C18:1) | 2-Acyl-sn-glycero-3-phosphoglycerol (n-C18:1) + H2O -> Glycerophosphoglycerol + H+ + octadecenoate (n-C18:1) | cytosol | 3.1.1.5 | WP_014933093.1 or WESB_RS06580 | -
CTP:N-methylethanolamine-phosphate cytidylyltransferase | N-methylethanolaminium phosphate(1-) + CTP + H+ <-> CDP-N-methylethanolamine + Diphosphate | cytosol | - | WESB_RS12935 or WP_014934102.1 | -
Phosphoethanolamine Cytidyltransferase | CTP + O-phosphonatoethanaminium(1-) + H+ -> CDP-ethanolamine(1-) + Diphosphate | cytosol | 2.7.7.14 | WESB_RS06625 | -
Alkyl Acylglycerol Phosphoethanolamine Transferase | 1-alkyl 2-acylglycerol + CDP-ethanolamine(1-) + H+ -> 1-alkyl 2-acylglycerol 3-phosphoethanolamine + CMP + H2O | cytosol | - | WESB_RS04265 or WP_013244883.1 | -